A KEGG organism pathway
Organism: Pterocles gutturalis (yellow-throated sandgrouse) (Eukaryotes > Animals > Birds > other Neoaves)
Derived from the reference map by orthology, which does not show that the pathway is active here.

Reaction sequence 1 (genes listed for only part of it):
1. (25S)-3alpha,7alpha,12alpha-Trihydroxy-5beta-cholestan-26-oyl-CoA => (24E)-3alpha,7alpha,12alpha-Trihydroxy-5beta-cholest-24-enoyl-CoA. (25S)-3alpha,7alpha,12alpha-Trihydroxy-5beta-cholestan-26-oyl-CoA + Acceptor <=> (24E)-3alpha,7alpha,12alpha-Trihydroxy-5beta-cholest-24-enoyl-CoA + Reduced acceptor (R08735, EC 1.17.99.3). Catalysed by 3alpha,7alpha,12alpha-trihydroxy-5beta-cholestanoyl-CoA 24-hydroxylase: ACOX2 (104465920).
2. (24E)-3alpha,7alpha,12alpha-Trihydroxy-5beta-cholest-24-enoyl-CoA => (24R,25R)-3alpha,7alpha,12alpha,24-Tetrahydroxy-5beta-cholestanoyl-CoA. (24R,25R)-3alpha,7alpha,12alpha,24-Tetrahydroxy-5beta-cholestanoyl-CoA <=> (24E)-3alpha,7alpha,12alpha-Trihydroxy-5beta-cholest-24-enoyl-CoA + H2O (R04813, EC 4.2.1.107). Catalysed by (3R)-3-hydroxyacyl-CoA dehydrogenase / 3a,7a,12a-trihydroxy-5b-cholest-24-enoyl-CoA hydratase / enoyl-CoA hydratase 2: HSD17B4 (104458725).
3. (24R,25R)-3alpha,7alpha,12alpha,24-Tetrahydroxy-5beta-cholestanoyl-CoA => 3alpha,7alpha,12alpha-Trihydroxy-5beta-24-oxocholestanoyl-CoA. (24R,25R)-3alpha,7alpha,12alpha,24-Tetrahydroxy-5beta-cholestanoyl-CoA + NAD+ <=> 3alpha,7alpha,12alpha-Trihydroxy-5beta-24-oxocholestanoyl-CoA + NADH + H+ (R04812, EC 1.1.1.-). Catalysed by (3R)-3-hydroxyacyl-CoA dehydrogenase / 3a,7a,12a-trihydroxy-5b-cholest-24-enoyl-CoA hydratase / enoyl-CoA hydratase 2: HSD17B4.
4. 3alpha,7alpha,12alpha-Trihydroxy-5beta-24-oxocholestanoyl-CoA => Choloyl-CoA. Reaction R03719. No gene is listed for this step.
5. New starting compound: (25S)-3alpha,7alpha-Dihydroxy-5beta-cholestanoyl-CoA => (24E)-3alpha,7alpha-Dihydroxy-5beta-cholest-24-enoyl-CoA. (25S)-3alpha,7alpha-Dihydroxy-5beta-cholestanoyl-CoA + Acceptor <=> (24E)-3alpha,7alpha-Dihydroxy-5beta-cholest-24-enoyl-CoA + Reduced acceptor (R08740, EC 1.17.99.3). Catalysed by 3alpha,7alpha,12alpha-trihydroxy-5beta-cholestanoyl-CoA 24-hydroxylase: ACOX2.
6. (24E)-3alpha,7alpha-Dihydroxy-5beta-cholest-24-enoyl-CoA => (24R,25R)-3alpha,7alpha,24-Trihydroxy-5beta-cholestanoyl-CoA. (24E)-3alpha,7alpha-Dihydroxy-5beta-cholest-24-enoyl-CoA + H2O <=> (24R,25R)-3alpha,7alpha,24-Trihydroxy-5beta-cholestanoyl-CoA (R04809, EC 4.2.1.107). Catalysed by (3R)-3-hydroxyacyl-CoA dehydrogenase / 3a,7a,12a-trihydroxy-5b-cholest-24-enoyl-CoA hydratase / enoyl-CoA hydratase 2: HSD17B4.
7. (24R,25R)-3alpha,7alpha,24-Trihydroxy-5beta-cholestanoyl-CoA => 3alpha,7alpha-Dihydroxy-5beta-24-oxocholestanoyl-CoA. (24R,25R)-3alpha,7alpha,24-Trihydroxy-5beta-cholestanoyl-CoA + NAD+ <=> 3alpha,7alpha-Dihydroxy-5beta-24-oxocholestanoyl-CoA + NADH + H+ (R04810, EC 1.1.1.-). Catalysed by (3R)-3-hydroxyacyl-CoA dehydrogenase / 3a,7a,12a-trihydroxy-5b-cholest-24-enoyl-CoA hydratase / enoyl-CoA hydratase 2: HSD17B4.
8. 3alpha,7alpha-Dihydroxy-5beta-24-oxocholestanoyl-CoA => Chenodeoxycholoyl-CoA. Reaction R04811. No gene is listed for this step.

Further reactions:
  Cholesterol => 7alpha-Hydroxycholesterol. Cholesterol + Oxygen + [Reduced NADPH---hemoprotein reductase] <=> 7alpha-Hydroxycholesterol + [Oxidized NADPH---hemoprotein reductase] + H2O (R01463, EC 1.14.14.23). Catalysed by cholesterol 7alpha-monooxygenase: 104462701.
  7alpha-Hydroxycholesterol => 7alpha-Hydroxycholest-4-en-3-one. 7alpha-Hydroxycholesterol + NAD+ <=> 7alpha-Hydroxycholest-4-en-3-one + NADH + H+ (R04263, EC 1.1.1.181). Catalysed by cholest-5-ene-3beta,7alpha-diol 3beta-dehydrogenase: HSD3B7 (104463607).
  7alpha-Hydroxycholest-4-en-3-one => 4-Cholesten-7alpha,12alpha-diol-3-one. 7alpha-Hydroxycholest-4-en-3-one + [Reduced NADPH---hemoprotein reductase] + Oxygen <=> 4-Cholesten-7alpha,12alpha-diol-3-one + [Oxidized NADPH---hemoprotein reductase] + H2O (R04826, EC 1.14.14.139). Catalysed by sterol 12-alpha-hydroxylase: 104472378.
  4-Cholesten-7alpha,12alpha-diol-3-one => 7alpha,12alpha-Dihydroxy-5beta-cholestan-3-one. 7alpha,12alpha-Dihydroxy-5beta-cholestan-3-one + NADP+ <=> 4-Cholesten-7alpha,12alpha-diol-3-one + NADPH + H+ (R04823, EC 1.3.1.3). Catalysed by 3-oxo-5-beta-steroid 4-dehydrogenase: AKR1D1 (104458967).
  (25R)-3alpha,7alpha,12alpha-Trihydroxy-5beta-cholestan-26-oyl-CoA <=> (25S)-3alpha,7alpha,12alpha-Trihydroxy-5beta-cholestan-26-oyl-CoA (R08734, EC 5.1.99.4). Catalysed by alpha-methylacyl-CoA racemase: AMACR (104472135).
  7alpha-Hydroxycholest-4-en-3-one => 7alpha-Hydroxy-5beta-cholestan-3-one. 7alpha-Hydroxy-5beta-cholestan-3-one + NADP+ <=> 7alpha-Hydroxycholest-4-en-3-one + NADPH + H+ (R04817, EC 1.3.1.3). Catalysed by 3-oxo-5-beta-steroid 4-dehydrogenase: AKR1D1.
  (25R)-3alpha,7alpha-Dihydroxy-5beta-cholestanoyl-CoA <=> (25S)-3alpha,7alpha-Dihydroxy-5beta-cholestanoyl-CoA (R08739, EC 5.1.99.4). Catalysed by alpha-methylacyl-CoA racemase: AMACR.
  Cholesterol => Cerebrosterol. Cholesterol + [Reduced NADPH---hemoprotein reductase] + Oxygen <=> Cerebrosterol + [Oxidized NADPH---hemoprotein reductase] + H2O (R07207, EC 1.14.14.25). Catalysed by cholesterol 24-hydroxylase: 104459206.
  Cerebrosterol => (24S)-Cholest-5-ene-3beta,7alpha,24-triol. Cerebrosterol + [Reduced NADPH---hemoprotein reductase] + Oxygen <=> (24S)-Cholest-5-ene-3beta,7alpha,24-triol + [Oxidized NADPH---hemoprotein reductase] + H2O (R07208, EC 1.14.14.26). Catalysed by 24-hydroxycholesterol 7alpha-hydroxylase: 104467696, 104469431.
  (24S)-Cholest-5-ene-3beta,7alpha,24-triol => 7alpha,24-Dihydroxy-4-cholesten-3-one. (24S)-Cholest-5-ene-3beta,7alpha,24-triol + NAD+ <=> 7alpha,24-Dihydroxy-4-cholesten-3-one + NADH + H+ (R08721, EC 1.1.1.181). Catalysed by cholest-5-ene-3beta,7alpha-diol 3beta-dehydrogenase: HSD3B7.
  Cholesterol => 25-Hydroxycholesterol. Cholesterol + Reduced acceptor + Oxygen <=> 25-Hydroxycholesterol + Acceptor + H2O (R07218, EC 1.14.99.38). Catalysed by cholesterol 25-hydroxylase: CH25H (104460871).
  25-Hydroxycholesterol => Cholest-5-ene-3beta,7alpha,25-triol. 25-Hydroxycholesterol + [Reduced NADPH---hemoprotein reductase] + Oxygen <=> Cholest-5-ene-3beta,7alpha,25-triol + [Oxidized NADPH---hemoprotein reductase] + H2O (R07209, EC 1.14.14.29). Catalysed by 25/26-hydroxycholesterol 7alpha-hydroxylase: 104461294.
  Cholest-5-ene-3beta,7alpha,25-triol => 7alpha,25-Dihydroxy-4-cholesten-3-one. Cholest-5-ene-3beta,7alpha,25-triol + NAD+ <=> 7alpha,25-Dihydroxy-4-cholesten-3-one + NADH + H+ (R08723, EC 1.1.1.181). Catalysed by cholest-5-ene-3beta,7alpha-diol 3beta-dehydrogenase: HSD3B7.
  Cholest-5-ene-3beta,26-diol => 7alpha,27-Dihydroxycholesterol. Cholest-5-ene-3beta,26-diol + [Reduced NADPH---hemoprotein reductase] + Oxygen <=> 7alpha,27-Dihydroxycholesterol + [Oxidized NADPH---hemoprotein reductase] + H2O (R07372, EC 1.14.14.23, 1.14.14.29). Catalysed by cholesterol 7alpha-monooxygenase: 104462701; 25/26-hydroxycholesterol 7alpha-hydroxylase: 104461294.
  7alpha,27-Dihydroxycholesterol => 7alpha,26-Dihydroxy-4-cholesten-3-one. 7alpha,27-Dihydroxycholesterol + NAD+ <=> 7alpha,26-Dihydroxy-4-cholesten-3-one + NADH + H+ (R08724, EC 1.1.1.181). Catalysed by cholest-5-ene-3beta,7alpha-diol 3beta-dehydrogenase: HSD3B7.
  3beta-Hydroxy-5-cholestenoate => 3beta,7alpha-Dihydroxy-5-cholestenoate. 3beta-Hydroxy-5-cholestenoate + Oxygen + NADPH + H+ <=> 3beta,7alpha-Dihydroxy-5-cholestenoate + NADP+ + H2O (R08727, EC 1.14.14.29). Catalysed by 25/26-hydroxycholesterol 7alpha-hydroxylase: 104461294.
  3beta,7alpha-Dihydroxy-5-cholestenoate => 7alpha-Hydroxy-3-oxo-4-cholestenoate. 3beta,7alpha-Dihydroxy-5-cholestenoate + NAD+ <=> 7alpha-Hydroxy-3-oxo-4-cholestenoate + NADH + H+ (R08728, EC 1.1.1.181). Catalysed by cholest-5-ene-3beta,7alpha-diol 3beta-dehydrogenase: HSD3B7.
  3alpha,7alpha-Dihydroxy-5beta-cholestane => 3alpha,7alpha,12alpha-Trihydroxy-5beta-cholestane. 3alpha,7alpha-Dihydroxy-5beta-cholestane + [Reduced NADPH---hemoprotein reductase] + Oxygen <=> 3alpha,7alpha,12alpha-Trihydroxy-5beta-cholestane + [Oxidized NADPH---hemoprotein reductase] + H2O (R07204, EC 1.14.14.139). Catalysed by sterol 12-alpha-hydroxylase: 104472378.

The pathway described above: Primary bile acid biosynthesis - Pterocles gutturalis (yellow-throated sandgrouse)
KEGG pathway pguu00120
Class: Metabolism > Lipid metabolism
